Terpenoid backbone biosynthesis in Butyricicoccus pullicaecorum 1 2
Subsystem of AGORA2 Butyricicoccus pullicaecorum 1 2, a genome-scale metabolic model of Butyricicoccus pullicaecorum 1 2, version 2.01. It holds 11 reactions and 7 genes.

- Glyceraldehyde 3-phosphate + H+ + Pyruvate => CO2 + 1-deoxy-D-xylulose 5-phosphate in the cytosol. 1-deoxy-D-xylulose 5-phosphate synthase (EC 4.1.3.37), encoded by 1203606.4.586.peg. MetaNetX MNXR55306.
- 1-deoxy-D-xylulose 5-phosphate + H+ + NADPH <=> 2-C-methyl-D-erythritol 4-phosphate + NADP+ in the cytosol. 1-deoxy-D-xylulose reductoisomerase, reversible (EC 1.1.1.267), encoded by g.31101.CDS.624. MetaNetX MNXR1818.
- 2-C-methyl-D-erythritol 4-phosphate + CTP + H+ => 4-(cytidine 5-diphospho)-2-C-methyl-D-erythritol + Diphosphate in the cytosol. 2-C-methyl-D-erythritol 4-phosphate cytidylyltransferase (EC 2.7.7.60), encoded by g.31101.CDS.608. MetaNetX MNXR69431.
- 4-(cytidine 5-diphospho)-2-C-methyl-D-erythritol + ATP => 2-phospho-4-(cytidine 5-diphospho)-2-C-methyl-D-erythritol + ADP + H+ in the cytosol. 4-(cytidine 5-diphospho)-2-C-methyl-D-erythritol kinase (EC 2.7.1.148), encoded by g.31101.CDS.661. MetaNetX MNXR1102.
- 2-phospho-4-(cytidine 5-diphospho)-2-C-methyl-D-erythritol => 2-C-methyl-D-erythritol 2,4-cyclodiphosphate + CMP in the cytosol. 2-C-methyl-D-erythritol 2,4-cyclodiphosphate synthase (EC 4.6.1.12), encoded by g.31101.CDS.481. MetaNetX MNXR3474.
- 2-C-methyl-D-erythritol 2,4-cyclodiphosphate + NADH => 1-hydroxy-2-methyl-2-(E)-butenyl 4-diphosphate + H2O + NAD+ in the cytosol. 2C-methyl-D-erythritol 2,4 cyclodiphosphate dehydratase (EC 1.17.7.1), encoded by g.31101.CDS.816. MetaNetX MNXR55700.
- 1-hydroxy-2-methyl-2-(E)-butenyl 4-diphosphate + H+ + NADH => Dimethylallyl diphosphate + H2O + NAD+ in the cytosol. 1-hydroxy-2-methyl-2-(E)-butenyl 4-diphosphate reductase (dmpp) (EC 1.17.1.2), no gene assigned. MetaNetX MNXR68731.
- 1-hydroxy-2-methyl-2-(E)-butenyl 4-diphosphate + H+ + NADH => H2O + Isopentenyl diphosphate + NAD+ in the cytosol. 1-hydroxy-2-methyl-2-(E)-butenyl 4-diphosphate reductase (ipdp) (EC 1.17.1.2), no gene assigned. MetaNetX MNXR55660.
- 2-trans,6-trans,10-trans-geranylgeranyl diphosphate(3-) + Isopentenyl diphosphate => all-trans-Pentaprenyl diphosphate + Diphosphate in the cytosol. geranylgeranyltranstransferase (EC 2.5.1.81), encoded by g.31101.CDS.1853. MetaNetX MNXR71442.
- Isopentenyl diphosphate + all-trans-Pentaprenyl diphosphate => all-trans-Hexaprenyl diphosphate + Diphosphate in the cytosol. trans-pentaprenyltranstransferase (EC 2.5.1.90), encoded by g.31101.CDS.1853. MetaNetX MNXR74519.
- all-trans-Hexaprenyl diphosphate + Isopentenyl diphosphate => all-trans-Heptaprenyl diphosphate + Diphosphate in the cytosol. trans-hexaprenyltranstransferase (EC 2.5.1.30), encoded by g.31101.CDS.1853 and unknown gene. MetaNetX MNXR69238.

Genes: g.31101.CDS.661, g.31101.CDS.624, 1203606.4.586.peg, g.31101.CDS.1853, g.31101.CDS.816, g.31101.CDS.481, g.31101.CDS.608